Organism: Pukyongiella litopenaei. Proteins placed by automatic annotation (unreviewed entries).

Sub-pathway: betaine aldehyde from choline (cytochrome c reductase route)
Step 1 of 1: choline dehydrogenase (EC 1.1.99.1). Genes: betA (C6Y53_01515, A0A2S0ML74)
  choline + A = betaine aldehyde + AH2 [RHEA:17433]

Sub-pathway: betaine from betaine aldehyde
Step 1 of 1: betaine-aldehyde dehydrogenase (EC 1.2.1.8). Genes: betB (C6Y53_01525, A0A2S0MLF1)
  betaine aldehyde + NAD(+) + H2O = glycine betaine + NADH + 2 H(+) [RHEA:15305]

Not placed at a step:
Other members. Genes: betI (C6Y53_01535, A0A2S0MV76)

Pathway: betaine biosynthesis via choline pathway (amine and polyamine biosynthesis) in Pukyongiella litopenaei.
